RNA processing > RNA modification > mRNA methylation > N6-methyladenosine methylation reading
Cucumis sativus, MapMan bin assignment (MapMan store resource 536)

Identifier: 16.2.5.2
Parent bin: RNA processing > RNA modification > mRNA methylation
Child terms with annotated genes: RNA processing > RNA modification > mRNA methylation > N6-methyladenosine methylation reading > methylation reader (ECT) (3)

RNA processing > RNA modification > mRNA methylation > N6-methyladenosine methylation reading > methylation reader (ECT) (3):
- csav3_1g044110
- csav3_1g041550
- csav3_6g000120
